Organism: Lodderomyces elongisporus NRRL YB-4239. Proteins placed by automatic annotation (unreviewed entries).

Sub-pathway: L-homocysteine from S-adenosyl-L-homocysteine
Step 1 of 1: adenosylhomocysteinase (EC 3.13.2.1). Genes: LELG_04044 (A5E357)
  S-adenosyl-L-homocysteine + H2O = L-homocysteine + adenosine [RHEA:21708]

Pathway: L-homocysteine biosynthesis (amino-acid biosynthesis) in Lodderomyces elongisporus NRRL YB-4239.
